# Tryptophan metabolism - Nocardioides jishulii
KEGG pathway noi00380
Organism: Nocardioides jishulii (Prokaryotes > Bacteria > Actinomycetota > Nocardioides)
Projected from a reference pathway through KEGG orthologs, so not all of it need apply to this organism.
Class: Metabolism > Amino acid metabolism

Reactions
* L-Tryptophan => L-Formylkynurenine. L-Tryptophan + Oxygen <=> L-Formylkynurenine (R00678, EC 1.13.11.11). Catalysed by tryptophan 2,3-dioxygenase: FCL41_16115.
* 3-Hydroxy-L-kynurenine => 3-Hydroxyanthranilate. 3-Hydroxy-L-kynurenine + H2O <=> 3-Hydroxyanthranilate + L-Alanine (R02668, EC 3.7.1.3). Catalysed by kynureninase: kynU (FCL41_16105).
* 3-Hydroxyanthranilate => Cinnavalininate. 2 3-Hydroxyanthranilate + 4 Oxygen <=> Cinnavalininate + 2 Superoxide + 2 Hydrogen peroxide + 2 H+ (R02670, EC 1.11.1.21, 1.11.1.6). Catalysed by catalase: FCL41_10155; catalase-peroxidase: katG (FCL41_07650), katG (FCL41_11895).
* Indole-3-acetaldehyde => Indole-3-acetate. Indole-3-acetaldehyde + NAD+ + H2O <=> Indole-3-acetate + NADH + H+ (R02678, EC 1.2.1.3). Catalysed by aldehyde dehydrogenase (NAD+): FCL41_12650.
* (Indol-3-yl)acetamide => Indole-3-acetate. (Indol-3-yl)acetamide + H2O <=> Indole-3-acetate + Ammonia (R03096, EC 3.5.1.4). Catalysed by amidase: FCL41_14665, FCL41_05285.
* L-Formylkynurenine => Formylanthranilate. L-Formylkynurenine + H2O <=> Formylanthranilate + L-Alanine (R03936, EC 3.7.1.3). Catalysed by kynureninase: kynU.
* L-Kynurenine => Anthranilate. L-Kynurenine + H2O <=> Anthranilate + L-Alanine (R00987, EC 3.7.1.3). Catalysed by kynureninase: kynU.
* 3-Hydroxykynurenamine => 4,8-Dihydroxyquinoline. 3-Hydroxykynurenamine + Oxygen <=> 4,8-Dihydroxyquinoline + Ammonia + Hydrogen peroxide (R04907, EC 1.4.3.4). Catalysed by monoamine oxidase: FCL41_01155.
* 2-Oxoadipate => Glutaryl-CoA. 2-Oxoadipate + CoA + NAD+ <=> Glutaryl-CoA + CO2 + NADH + H+ (R01933, EC 1.2.1.-). Catalysed by dihydrolipoyl dehydrogenase: lpdA (FCL41_12565).
* Crotonoyl-CoA => (S)-3-Hydroxybutanoyl-CoA. (S)-3-Hydroxybutanoyl-CoA <=> Crotonoyl-CoA + H2O (R03026, EC 4.2.1.17). Catalysed by enoyl-CoA hydratase: FCL41_11210, FCL41_11960.
* Acetoacetyl-CoA => Acetyl-CoA. 2 Acetyl-CoA <=> CoA + Acetoacetyl-CoA (R00238, EC 2.3.1.9). Catalysed by acetyl-CoA C-acetyltransferase: FCL41_11250, FCL41_06920, FCL41_02560, FCL41_00685, FCL41_02365.
* 5-Hydroxykynurenamine => 4,6-Dihydroxyquinoline. 5-Hydroxykynurenamine + H2O + Oxygen <=> 4,6-Dihydroxyquinoline + Ammonia + Hydrogen peroxide + H2O (R04908, EC 1.4.3.4). Catalysed by monoamine oxidase: FCL41_01155.
* Serotonin => 5-Hydroxyindoleacetaldehyde. Serotonin + H2O + Oxygen <=> 5-Hydroxyindoleacetaldehyde + Ammonia + Hydrogen peroxide (R02908, EC 1.4.3.4). Catalysed by monoamine oxidase: FCL41_01155.
* 5-Hydroxyindoleacetaldehyde => 5-Hydroxyindoleacetate. 5-Hydroxyindoleacetaldehyde + NAD+ + H2O <=> 5-Hydroxyindoleacetate + H+ + NADH (R04903, EC 1.2.1.3). Catalysed by aldehyde dehydrogenase (NAD+): FCL41_12650.
* Tryptamine => Indole-3-acetaldehyde. Tryptamine + H2O + Oxygen <=> Indole-3-acetaldehyde + Ammonia + Hydrogen peroxide (R02173, EC 1.4.3.4). Catalysed by monoamine oxidase: FCL41_01155.

Compounds on the reference map, across all species
Acetyl-CoA; L-Tryptophan; Anthranilate; 2-Oxoadipate; L-Kynurenine; Indolepyruvate; Acetoacetyl-CoA; Tryptamine; Indole; Glutaryl-CoA; 3-Hydroxyanthranilate; Indole-3-acetaldehyde; 5-Hydroxy-L-tryptophan; Serotonin; Crotonoyl-CoA; Indole-3-acetate; Indole-3-ethanol; N-Acetylserotonin; 7,8-Dihydroxykynurenate; (S)-3-Hydroxybutanoyl-CoA; 7,8-Dihydro-7,8-dihydroxykynurenate; 4-(2-Aminophenyl)-2,4-dioxobutanoate; Melatonin; 4-Hydroxy-2-quinolinecarboxylic acid; 2-Aminophenol; 2-Aminophenoxazin-3-one; N-Acetylisatin; 2-Aminomuconate; N-Acetylindoxyl; Xanthurenic acid; (Indol-3-yl)acetamide; L-Formylkynurenine; 2,3-Dihydroxyindole; Indole-3-acetaldehyde oxime; 3-Indoleacetonitrile; 3-Hydroxy-L-kynurenine; (Indol-3-yl)glycolaldehyde; gamma-Oxalocrotonate; 2-Formylaminobenzaldehyde; Quinolinate; 2-Aminomuconate semialdehyde; 2-Amino-3-carboxymuconate semialdehyde; 5-Hydroxyindoleacetaldehyde; 5-Hydroxyindoleacetate; 3-Hydroxykynurenamine; 4,8-Dihydroxyquinoline; 5-Hydroxykynurenamine; 4,6-Dihydroxyquinoline; Cinnavalininate; 5-(3'-Carboxy-3'-oxopropenyl)-4,6-dihydroxypicolinate; Formyl-N-acetyl-5-methoxykynurenamine; 6-Hydroxymelatonin; 3-Methylindolepyruvate; 4-(2-Amino-3-hydroxyphenyl)-2,4-dioxobutanoate; 5-Hydroxyindolepyruvate; Formyl-5-hydroxykynurenamine; 5-Hydroxy-N-formylkynurenine; 5-Hydroxykynurenine; 4-(2-Amino-5-hydroxyphenyl)-2,4-dioxobutanoate; Formylanthranilate; 5-(2'-Formylethyl)-4,6-dihydroxypicolinate; 5-(2'-Carboxyethyl)-4,6-dihydroxypicolinate; 5-(3'-Carboxy-3'-oxopropyl)-4,6-dihydroxypicolinate; Indoxyl; 5-Methoxytryptamine; 5-Methoxyindoleacetate; 6-Hydroxykynurenate; 8-Methoxykynurenate; 3-Methoxyanthranilate; 5-Hydroxyindoleacetylglycine; 3-Methyldioxyindole; 2-Formaminobenzoylacetate; Glucobrassicin; N-Methylserotonin; N-Methyltryptamine; Skatole; Picolinic acid; Indolylmethylthiohydroximate; Indolylmethyl-desulfoglucosinolate; S-(Indolylmethylthiohydroximoyl)-L-cysteine; N-Hydroxyl-tryptamine; (R)-(Indol-3-yl)lactate; 2-Oxoindole-3-acetate

Related pathways
* Glycolysis / Gluconeogenesis; Benzoate degradation; Phenylalanine, tyrosine and tryptophan biosynthesis; Aminobenzoate degradation; Nicotinate and nicotinamide metabolism
